Organism: Plasmodium yoelii yoelii. Proteins placed by automatic annotation (unreviewed entries).

Sub-pathway: alpha-D-mannose 1-phosphate from D-fructose 6-phosphate
Step 2 of 2: phosphomannomutase (EC 5.4.2.8). Genes: PY00199 (Q7RT02)
  alpha-D-mannose 1-phosphate = D-mannose 6-phosphate [RHEA:11140]

Not placed at a step:
Other members. Genes: PY05717 (Q7RCR0), PY03463 (Q7RJ03)

Pathway: GDP-alpha-D-mannose biosynthesis (nucleotide-sugar biosynthesis) in Plasmodium yoelii yoelii.
